Organism: Equus caballus

Receptors in cell-cell communication lists:
ITGAL: listed by ConnectomeDB2025; inferred from the human pair; PMID 29100055
ITGB2: listed by ConnectomeDB2025; inferred from the human pair; PMID 29100055

Ligand: ISG15